Glutathione biosynthesis

Organism: Avena sativa
Source: Plant Reactome R-ASA-1119483

Inferred computationally, by protein orthology, from the curated rice pathway; names of forms and residue numbers follow that pathway's proteins.

Part of: Cofactor biosyntheses

Steps in order:

Reaction 1: Glutamate--cysteine ligase
Equation: L-Cys + L-Glu + ATP -> gGluCys + Pi + ADP
Compartment: cytosol
Enzyme or catalyst: AVESA.00001b.r3.7Ag0000252, glutamate-cysteine ligase activity (EC 6.3.2.2)
Where:
  L-Cys = L-cysteine zwitterion
  L-Glu = L-glutamate(1-)
  gGluCys = L-gamma-glutamyl-L-cysteinate(1-)
Follows, from another pathway: 5-oxoprolinase (ATP-hydrolysing) (in Gamma-glutamyl cycle)
Leads to: step 2

Reaction 2: glutathione synthetase
Equation: gGluCys + ATP + Gly -> GSH + Pi + ADP
Compartment: cytosol
Enzyme or catalyst: Glutathione synthase., glutathione synthase activity (EC 6.3.2.3)
Where:
  Gly = glycine zwitterion
  GSH = glutathionate(1-)
  Glutathione synthase. = any of Homologues of glutathione synthetase (LOC_OS12G34380.1), Homologues of glutathione synthetase (LOC_OS11G42350.1), Homologues of glutathione synthetase (LOC_OS12G16200.1)
  Homologues of glutathione synthetase (LOC_OS12G34380.1) = any of AVESA.00001b.r3.5Ag0001407, AVESA.00001b.r3.5Dg0001006, AVESA.00001b.r3.5Cg0000857
  Homologues of glutathione synthetase (LOC_OS11G42350.1) = any of AVESA.00001b.r3.4Cg0002107, AVESA.00001b.r3.4Dg0000269
  Homologues of glutathione synthetase (LOC_OS12G16200.1) = any of AVESA.00001b.r3.6Dg0001672, AVESA.00001b.r3.6Ag0002008, AVESA.00001b.r3.6Cg0000998

Participating genes (9): AVESA.00001b.r3.4Cg0002107, AVESA.00001b.r3.4Dg0000269, AVESA.00001b.r3.5Ag0001407, AVESA.00001b.r3.5Cg0000857, AVESA.00001b.r3.5Dg0001006, AVESA.00001b.r3.6Ag0002008, AVESA.00001b.r3.6Cg0000998, AVESA.00001b.r3.6Dg0001672, AVESA.00001b.r3.7Ag0000252